Alpha-ribazole biosynthesis in Flavobacterium hydrocarbonoxydans

Class: Nucleoside biosynthesis. Proteins placed by automatic annotation (unreviewed entries).

Sub-pathway: alpha-ribazole from 5,6-dimethylbenzimidazole
Step 1 of 2: nicotinate-nucleotide--dimethylbenzimidazole phosphoribosyltransferase (EC 2.4.2.21). Genes: cobT (GON26_10035, A0A6I4NL02)
  5,6-dimethylbenzimidazole + nicotinate beta-D-ribonucleotide = alpha-ribazole 5'-phosphate + nicotinate + H(+) [RHEA:11196]
